A KEGG organism pathway
Organism: Edaphobacter albus (Prokaryotes > Bacteria > Acidobacteriota > Edaphobacter)
Derived from the reference map by orthology, which does not show that the pathway is active here.

[Reactions]
(3S)-3-Hydroxyadipyl-CoA => 3-Oxoadipyl-CoA. (3S)-3-Hydroxyadipyl-CoA + NAD+ <=> 3-Oxoadipyl-CoA + NADH + H+ (R06941, EC 1.1.1.157). Catalysed by 3-hydroxybutyryl-CoA dehydrogenase: H7846_04490, H7846_12410.
Phenylpyruvate <=> L-Phenylalanine. L-Phenylalanine + 2-Oxoglutarate <=> Phenylpyruvate + L-Glutamate (R00694, EC 2.6.1.1, 2.6.1.9). Catalysed by aspartate aminotransferase: H7846_04615; histidinol-phosphate aminotransferase: hisC (H7846_05650).
Phenylpyruvate => 2-Hydroxyphenylacetate. Phenylpyruvate + Oxygen <=> 2-Hydroxyphenylacetate + CO2 (R01372, EC 1.13.11.27). Catalysed by 4-hydroxyphenylpyruvate dioxygenase: hppD (H7846_11505).
L-Phenylalanine => 2-Phenylacetamide. L-Phenylalanine + Oxygen <=> 2-Phenylacetamide + CO2 (R00698, EC 1.11.1.21). Catalysed by catalase-peroxidase: katG (H7846_11170).
L-Phenylalanine => Phenethylamine. L-Phenylalanine <=> Phenethylamine + CO2 (R00699, EC 4.1.1.28). Catalysed by aromatic-L-amino-acid/L-tryptophan decarboxylase: H7846_15225.
L-Phenylalanine => L-Tyrosine. Tetrahydrobiopterin + L-Phenylalanine + Oxygen <=> Dihydrobiopterin + L-Tyrosine + H2O (R01795, EC 1.14.16.1). Catalysed by phenylalanine-4-hydroxylase: H7846_11380.

The pathway described above: Phenylalanine metabolism - Edaphobacter albus
KEGG pathway edg00360
Class: Metabolism > Amino acid metabolism
